One subsystem of EMBL GEMs Micromonospora auratinigra DSM 44815, a genome-scale metabolic model of Micromonospora auratinigra DSM 44815: 108 reactions and 73 genes.
The model file names no subsystems; reactions are grouped by the subsystem or pathway that their identifiers have in BiGG, VMH, KEGG or MetaCyc, so a group may be only a fragment of its pathway.

1. 2',3'-cyclic-nucleotide phosphodiesterase (UMP) (periplasm), EC 3.1.4.16
   2',3'-Cyclic UMP + H2O -> 3'-UMP + H+  (periplasm)
   Genes: WP_091659868.1

2. 3'-nucleotidase (UMP) (periplasm), EC 3.1.3.6
   3'-UMP + H2O -> Phosphate + Uridine  (periplasm)
   Genes: WP_091659868.1

3. 2',3'-cyclic-nucleotide phosphodiesterase (CMP) (periplasm), EC 3.1.4.16
   2',3'-Cyclic CMP + H2O -> 3'-cmp + H+  (periplasm)
   Genes: WP_091659868.1

4. 3'-nucleotidase (CMP) (periplasm), EC 3.1.3.6
   3'-cmp + H2O -> Cytidine + Phosphate  (periplasm)
   Genes: WP_091659868.1

5. 2',3'-cyclic-nucleotide phosphodiesterase (AMP) (periplasm), EC 3.1.4.16
   2',3'-Cyclic AMP + H2O -> 3'-AMP + H+  (periplasm)
   Genes: WP_091659868.1

6. 3'-nucleotidase (AMP) (periplasm), EC 3.1.3.6
   3'-AMP + H2O -> Adenosine + Phosphate  (periplasm)
   Genes: WP_091659868.1

7. 2',3'-cyclic-nucleotide phosphodiesterase (GMP) (periplasm), EC 3.1.4.16
   2',3'-Cyclic GMP + H2O -> 3'-GMP + H+  (periplasm)
   Genes: WP_091659868.1

8. 3'-nucleotidase (GMP) (periplasm), EC 3.1.3.6
   3'-GMP + H2O -> Guanosine + Phosphate  (periplasm)
   Genes: WP_091659868.1

9. Adenylate kinase, EC 2.7.4.3
   AMP + ATP <-> 2 ADP  (cytosol)
   Genes: WP_091655830.1 or WP_091662453.1 or WP_091666187.1

10. Adentylate kinase (GTP), EC 2.7.4.4
   AMP + GTP <-> ADP + GDP  (cytosol)
   Genes: WP_091662453.1 or WP_091666187.1

11. Adenylate cyclase, EC 4.6.1.1
   ATP -> CAMP + Diphosphate  (cytosol)
   Genes: WP_091665366.1 or WP_091666454.1 or WP_091667085.1 or (WP_091663993.1 and WP_091667085.1)

12. 3',5'-cyclic-nucleotide phosphodiesterase, EC 3.1.4.53
   CAMP + H2O -> AMP + H+  (cytosol)
   Genes: WP_091660276.1 or WP_091670491.1 or WP_091671494.1

13. ADPribose diphosphatase, EC 3.6.1.13
   ADPribose + H2O -> AMP + 2 H+ + Alpha-D-Ribose 5-phosphate  (cytosol)
   Genes: WP_091656989.1 or WP_091660248.1 or WP_091661313.1 or WP_091665982.1 or WP_091668098.1 or WP_091668984.1

14. Ap4A synthetase, EC 2.7.7
   2 ATP + H+ -> P1,P4-Bis(5'-adenosyl) tetraphosphate + Diphosphate  (cytosol)
   Genes: WP_091673074.1

15. Ap4A hydrolase, EC 3.6.1.41
   P1,P4-Bis(5'-adenosyl) tetraphosphate + H2O -> 2 ADP + 2 H+  (cytosol)
   Genes: WP_091668017.1 or WP_091670454.1

16. ATP amine hydrolysis (spontaneous), EC 3.5.4.18
   ATP + H+ + H2O -> ITP + Ammonium  (cytosol)
   Genes: none (spontaneous)

17. Adentylate kinase (ITP)
   AMP + ITP <-> ADP + IDP  (cytosol)
   Genes: WP_091662453.1 or WP_091666187.1

18. Nucleoside-triphosphatase (ITP), EC 3.6.1.5
   H2O + ITP -> H+ + IDP + Phosphate  (cytosol)
   Genes: WP_091663398.1 or WP_091673098.1

19. Nucleoside triphosphate pyrophosphorylase (itp), EC 3.6.1.8
   H2O + ITP -> H+ + IMP + Diphosphate  (cytosol)
   Genes: WP_091670290.1 or WP_091671265.1

20. Cytosine deaminase, EC 3.5.4.1
   Cytosine + H+ + H2O -> Ammonium + Uracil  (cytosol)
   Genes: WP_091667182.1

21. Deoxyuridine phosphorylase, EC 2.4.2.4
   Deoxyuridine + Phosphate <-> 2-Deoxy-D-ribose 1-phosphate + Uracil  (cytosol)
   Genes: WP_091667175.1

22. Purine-nucleoside phosphorylase (Deoxyadenosine), EC 2.4.2.1
   Deoxyadenosine + Phosphate <-> 2-Deoxy-D-ribose 1-phosphate + Adenine  (cytosol)
   Genes: WP_091667175.1

23. Purine-nucleoside phosphorylase (Deoxyguanosine), EC 2.4.2.4
   Deoxyguanosine + Phosphate <-> 2-Deoxy-D-ribose 1-phosphate + Guanine  (cytosol)
   Genes: WP_091667175.1

24. Purine-nucleoside phosphorylase (Deoxyinosine), EC 2.4.2.4
   Deoxyinosine + Phosphate <-> 2-Deoxy-D-ribose 1-phosphate + Hypoxanthine  (cytosol)
   Genes: WP_091667175.1

25. Thymidine phosphorylase, EC 2.4.2.4
   Phosphate + Thymidine <-> 2-Deoxy-D-ribose 1-phosphate + Thymine  (cytosol)
   Genes: WP_091669938.1

26. Hypoxanthine phosphoribosyltransferase (Hypoxanthine), EC 2.4.2.8
   Hypoxanthine + 5-Phospho-alpha-D-ribose 1-diphosphate -> IMP + Diphosphate  (cytosol)
   Genes: WP_091667002.1

27. Purine-nucleoside phosphorylase (Inosine), EC 2.4.2.15
   Inosine + Phosphate <-> Hypoxanthine + Alpha-D-Ribose 1-phosphate  (cytosol)
   Genes: WP_091667175.1

28. Purine-nucleoside phosphorylase (Adenosine), EC 2.4.2.1
   Adenosine + Phosphate <-> Adenine + Alpha-D-Ribose 1-phosphate  (cytosol)
   Genes: WP_091667175.1

29. Adenine phosphoribosyltransferase, EC 2.4.2.8
   Adenine + 5-Phospho-alpha-D-ribose 1-diphosphate -> AMP + Diphosphate  (cytosol)
   Genes: WP_091656553.1 or WP_091667848.1

30. Purine-nucleoside phosphorylase (Guanosine), EC 2.4.2.15
   Guanosine + Phosphate <-> Guanine + Alpha-D-Ribose 1-phosphate  (cytosol)
   Genes: WP_091667175.1

31. Guanine deaminase, EC 3.5.4.3
   Guanine + H+ + H2O -> Ammonium + Xanthine  (cytosol)
   Genes: WP_091672511.1

32. Purine-nucleoside phosphorylase (Xanthosine), EC 2.4.2.1
   Phosphate + Xanthosine <-> Alpha-D-Ribose 1-phosphate + Xanthine  (cytosol)
   Genes: WP_091667175.1

33. Xanthine phosphoribosyltransferase, EC 2.4.2.8
   5-Phospho-alpha-D-ribose 1-diphosphate + Xanthine -> Diphosphate + Xanthosine 5'-phosphate  (cytosol)

34. 5'-nucleotidase (XMP), EC 3.1.3.5
   H2O + Xanthosine 5'-phosphate -> Phosphate + Xanthosine  (cytosol)
   Genes: WP_091659868.1

35. Guanine phosphoribosyltransferase, EC 2.4.2.8
   Guanine + 5-Phospho-alpha-D-ribose 1-diphosphate -> GMP + Diphosphate  (cytosol)
   Genes: WP_091656553.1 or WP_091667002.1

36. Guanylate kinase (GMP:ATP), EC 2.7.4.8
   ATP + GMP <-> ADP + GDP  (cytosol)
   Genes: WP_091656752.1 or WP_091657343.1

37. 5'-nucleotidase (GMP), EC 3.1.3.5
   GMP + H2O -> Guanosine + Phosphate  (cytosol)
   Genes: WP_091659868.1

38. Uracil phosphoribosyltransferase, EC 2.4.2.9
   5-Phospho-alpha-D-ribose 1-diphosphate + Uracil -> Diphosphate + UMP  (cytosol)
   Genes: WP_091656724.1 or WP_091670006.1

39. 5'-nucleotidase (UMP), EC 3.1.3.5
   H2O + UMP -> Phosphate + Uridine  (cytosol)
   Genes: WP_091659868.1 or WP_091663227.1 or WP_091666840.1

40. Uridine kinase  ATPUridine, EC 2.7.1.48
   ATP + Uridine -> ADP + H+ + UMP  (cytosol)
   Genes: WP_091665781.1

41. UMP kinase, EC 2.7.4.4
   ATP + UMP <-> ADP + UDP  (cytosol)
   Genes: WP_091268664.1 or WP_091656762.1 or WP_091657009.1

42. Uridine kinase (GTP:Uridine), EC 2.7.1.48
   GTP + Uridine -> GDP + H+ + UMP  (cytosol)
   Genes: WP_091665781.1

43. Cytidylate kinase (CMP), EC 2.7.4.25
   ATP + CMP <-> ADP + CDP  (cytosol)
   Genes: WP_091656762.1 or WP_091657009.1

44. Nucleoside-diphosphate kinase (ATP:CDP), EC 2.7.4.6
   ATP + CDP <-> ADP + CTP  (cytosol)
   Genes: WP_091662453.1 or WP_091665009.1

45. Nucleoside-triphosphatase (CTP), EC 3.6.1.5
   CTP + H2O -> CDP + H+ + Phosphate  (cytosol)
   Genes: WP_091663398.1 or WP_091673098.1

46. Ribonucleoside-diphosphate reductase (CDP), EC 1.17.4.1
   CDP + Reduced thioredoxin -> DCDP + H2O + Oxidized thioredoxin  (cytosol)
   Genes: WP_091667521.1 or WP_091669692.1 or WP_091672091.1

47. Cytidylate kinase (dCMP), EC 2.7.4.25
   ATP + DCMP <-> ADP + DCDP  (cytosol)
   Genes: WP_091656762.1 or WP_091657009.1

48. Nucleoside-diphosphate kinase (ATP:dCDP), EC 2.7.4.6
   ATP + DCDP <-> ADP + DCTP  (cytosol)
   Genes: WP_091662453.1 or WP_091665009.1

49. DCTP deaminase, EC 3.5.4.13
   DCTP + H+ + H2O -> DUTP + Ammonium  (cytosol)
   Genes: WP_091667771.1

50. DUTP diphosphatase, EC 3.6.1.23
   DUTP + H2O -> DUMP + H+ + Diphosphate  (cytosol)
   Genes: WP_091672188.1

51. 5'-nucleotidase (dUMP), EC 3.1.3.89
   DUMP + H2O -> Deoxyuridine + Phosphate  (cytosol)
   Genes: WP_091659868.1 or WP_091663227.1 or WP_091666840.1

52. Deoxyuridine kinase (ATP:Deoxyuridine), EC 2.7.1.21
   ATP + Deoxyuridine -> ADP + DUMP + H+  (cytosol)
   Genes: WP_091660136.1

53. Thymidylate synthase, EC 2.1.1.45
   DUMP + 5,10-Methylenetetrahydrofolate -> 7,8-Dihydrofolate + DTMP  (cytosol)
   Genes: WP_091671820.1 or WP_091673688.1

54. DTMP kinase, EC 2.7.4.9
   ATP + DTMP <-> ADP + DTDP  (cytosol)
   Genes: WP_091668858.1

55. Nucleoside-diphosphate kinase (ATP:dTDP), EC 2.7.4.6
   ATP + DTDP <-> ADP + DTTP  (cytosol)
   Genes: WP_091662453.1 or WP_091665009.1

56. Nucleoside triphosphate pyrophosphorylase (dttp), EC 3.6.1.19
   DTTP + H2O -> DTMP + H+ + Diphosphate  (cytosol)
   Genes: WP_091670290.1

57. 5'-nucleotidase (dTMP), EC 3.1.3.89
   DTMP + H2O -> Phosphate + Thymidine  (cytosol)
   Genes: WP_091659868.1 or WP_091663227.1 or WP_091666840.1

58. Thymidine kinase (ATP:thymidine), EC 2.7.1.21
   ATP + Thymidine -> ADP + DTMP + H+  (cytosol)
   Genes: WP_091660136.1

59. Nucleoside-diphosphate kinase (ATP:dUDP), EC 2.7.4.6
   ATP + DUDP <-> ADP + DUTP  (cytosol)
   Genes: WP_091662453.1 or WP_091665009.1

60. Nucleoside triphosphate pyrophosphorylase (dctp), EC 3.6.1.65
   DCTP + H2O -> DCMP + H+ + Diphosphate  (cytosol)
   Genes: WP_091664188.1 or WP_091665829.1 or WP_091670290.1

61. 5'-nucleotidase (dCMP), EC 3.1.3.89
   DCMP + H2O -> Deoxycytidine + Phosphate  (cytosol)
   Genes: WP_091659868.1

62. Deoxycytidine deaminase, EC 3.5.4.5
   Deoxycytidine + H+ + H2O -> Deoxyuridine + Ammonium  (cytosol)
   Genes: WP_091656115.1

63. Nucleoside triphosphate pyrophosphorylase (ctp), EC 3.6.1.8
   CTP + H2O -> CMP + H+ + Diphosphate  (cytosol)
   Genes: WP_091664188.1 or WP_091665829.1 or WP_091670290.1

64. Diguanylate cyclase
   2 GTP -> 2 Diphosphate + Cyclic diguanosine monophosphate  (cytosol)
   Genes: WP_091655882.1 or WP_091657804.1 or WP_091665435.1 or WP_091667531.1 or WP_091671833.1 or WP_091672901.1 or WP_091673457.1 or WP_091673543.1

65. GTP diphosphohydrolase, EC 3.6.1.5
   GTP + 2 H2O -> GMP + 2 H+ + 2 Phosphate  (cytosol)
   Genes: WP_091656557.1

66. GTP amine hydrolysis (spontaneous)
   GTP + H+ + H2O -> Ammonium + XTP  (cytosol)
   Genes: none (spontaneous)

67. Nucleoside triphosphate pyrophosphorylase (xtp), EC 3.6.1.66
   H2O + XTP -> H+ + Diphosphate + Xanthosine 5'-phosphate  (cytosol)
   Genes: WP_091671265.1

68. Guanylate cyclase, EC 4.6.1.2
   GTP -> 3',5'-Cyclic GMP + Diphosphate  (cytosol)
   Genes: WP_091665366.1 or WP_091667085.1

69. 3',5'-cyclic-nucleotide phosphodiesterase, EC 3.1.4.35
   3',5'-Cyclic GMP + H2O -> GMP + H+  (cytosol)
   Genes: WP_091660276.1 or WP_091671494.1

70. Linear diguanylate phosphodiesterase
   H2O + 5-Phosphoguanylyl(3->5)guanosine -> 2 GMP + H+  (cytosol)

71. Nucleoside-diphosphate kinase (ATP:GDP), EC 2.7.4.6
   ATP + GDP <-> ADP + GTP  (cytosol)
   Genes: WP_091662453.1 or WP_091665009.1

72. Nucleoside-diphosphate kinase (ATP:UDP), EC 2.7.4.6
   ATP + UDP <-> ADP + UTP  (cytosol)
   Genes: WP_091662453.1 or WP_091665009.1

73. Nucleoside triphosphate pyrophosphorylase (utp), EC 3.6.1.8
   H2O + UTP -> H+ + Diphosphate + UMP  (cytosol)
   Genes: WP_091670290.1

74. Nicotinate-nucleotide adenylyltransferase, EC 2.7.7.18
   ATP + H+ + Nicotinate D-ribonucleotide <-> Deamino-NAD+ + Diphosphate  (cytosol)
   Genes: WP_091661313.1 or WP_091664936.1

75. 5'-nucleotidase (XMP), EC 3.1.3.5
   H2O + Xanthosine 5'-phosphate -> Phosphate + Xanthosine  (periplasm)
   Genes: WP_091667111.1

76. 5'-nucleotidase (IMP), EC 3.1.3.5
   H2O + IMP -> Inosine + Phosphate  (periplasm)
   Genes: WP_091667111.1

77. 5'-nucleotidase (UMP), EC 3.1.3.5
   H2O + UMP -> Phosphate + Uridine  (periplasm)
   Genes: WP_091667111.1

78. 5'-nucleotidase (dCMP), EC 3.1.3.89
   DCMP + H2O -> Deoxycytidine + Phosphate  (periplasm)
   Genes: WP_091667111.1

79. 5'-nucleotidase (CMP), EC 3.1.3.91
   CMP + H2O -> Cytidine + Phosphate  (cytosol)
   Genes: WP_091659868.1

80. Cytidine deaminase, EC 3.5.4.5
   Cytidine + H+ + H2O -> Ammonium + Uridine  (cytosol)
   Genes: WP_091656115.1 or WP_091673472.1

81. ATP:cytidine 5'-phosphotransferase, EC 2.7.1.48
   ATP + Cytidine -> ADP + CMP + H+  (cytosol)
   Genes: WP_091665781.1

82. Cytidine kinase (GTP), EC 2.7.1.48
   Cytidine + GTP -> CMP + GDP + H+  (cytosol)
   Genes: WP_091665781.1

83. 5'-nucleotidase (CMP), EC 3.1.3.91
   CMP + H2O -> Cytidine + Phosphate  (periplasm)
   Genes: WP_091667111.1

84. 5'-nucleotidase (dTMP), EC 3.1.3.89
   DTMP + H2O -> Phosphate + Thymidine  (periplasm)
   Genes: WP_091667111.1

85. 5'-nucleotidase (dAMP), EC 3.1.3.89
   DAMP + H2O -> Deoxyadenosine + Phosphate  (periplasm)
   Genes: WP_091667111.1

86. 5'-nucleotidase (AMP), EC 3.1.3.5
   AMP + H2O -> Adenosine + Phosphate  (cytosol)
   Genes: WP_091659868.1

87. Adenosine deaminase, EC 3.5.4.4
   Adenosine + H+ + H2O -> Inosine + Ammonium  (cytosol)
   Genes: WP_091656349.1 or WP_091661827.1 or WP_091669960.1

88. Adenosine kinase, EC 2.7.1.74
   Adenosine + ATP -> ADP + AMP + H+  (cytosol)
   Genes: WP_091662453.1 or WP_091664128.1 or WP_091666187.1

89. 5'-nucleotidase (AMP), EC 3.1.3.5
   AMP + H2O -> Adenosine + Phosphate  (periplasm)
   Genes: WP_091667111.1

90. 5'-nucleotidase (dGMP), EC 3.1.3.89
   DGMP + H2O -> Deoxyguanosine + Phosphate  (periplasm)
   Genes: WP_091667111.1

91. 5'-nucleotidase (GMP), EC 3.1.3.5
   GMP + H2O -> Guanosine + Phosphate  (periplasm)
   Genes: WP_091667111.1

92. Nucleoside-triphosphatase (GTP), EC 3.6.5.6
   GTP + H2O -> GDP + H+ + Phosphate  (cytosol)
   Genes: WP_091663398.1 or WP_091673098.1

93. Nucleoside triphosphate pyrophosphorylase (gtp), EC 3.6.1.8
   GTP + H2O -> GMP + H+ + Diphosphate  (cytosol)
   Genes: WP_091665985.1 or WP_091670290.1

94. Nucleoside triphosphate pyrophosphorylase (atp), EC 3.6.1.8
   ATP + H2O -> AMP + H+ + Diphosphate  (cytosol)
   Genes: WP_091670290.1

95. Nucleoside triphosphate tripolyhydrolase
   GTP + H2O -> Guanosine + Inorganic triphosphate  (cytosol)
   Genes: WP_091664791.1

96. Ribonucleoside-diphosphate reductase (ADP), EC 1.17.4.1
   ADP + Reduced thioredoxin -> DADP + H2O + Oxidized thioredoxin  (cytosol)
   Genes: WP_091667521.1 or WP_091669692.1 or WP_091672091.1

97. Deoxyadenylate kinase, EC 2.7.4.3
   ATP + DAMP <-> ADP + DADP  (cytosol)
   Genes: WP_091655830.1 or WP_091662453.1 or WP_091666187.1 or WP_091667505.1

98. Nucleoside-diphosphate kinase (ATP:dADP), EC 2.7.4.6
   ATP + DADP <-> ADP + DATP  (cytosol)
   Genes: WP_091662453.1 or WP_091665009.1

99. Nucleoside triphosphate pyrophosphorylase (datp), EC 3.6.1.19
   DATP + H2O -> DAMP + H+ + Diphosphate  (cytosol)
   Genes: WP_091670290.1

100. 5'-nucleotidase (dAMP), EC 3.1.3.89
   DAMP + H2O -> Deoxyadenosine + Phosphate  (cytosol)
   Genes: WP_091659868.1

101. Deoxyadenosine deaminase, EC 3.5.4.4
   Deoxyadenosine + H+ + H2O -> Deoxyinosine + Ammonium  (cytosol)
   Genes: WP_091656349.1 or WP_091661827.1

102. Ribonucleoside-diphosphate reductase (GDP), EC 1.17.4.1
   GDP + Reduced thioredoxin -> DGDP + H2O + Oxidized thioredoxin  (cytosol)
   Genes: WP_091667521.1 or WP_091669692.1 or WP_091672091.1

103. Deoxyguanylate kinase (dGMP:ATP), EC 2.7.4.8
   ATP + DGMP <-> ADP + DGDP  (cytosol)
   Genes: WP_091656752.1 or WP_091657343.1

104. Nucleoside-diphosphate kinase (ATP:dGDP), EC 2.7.4.6
   ATP + DGDP <-> ADP + DGTP  (cytosol)
   Genes: WP_091662453.1 or WP_091665009.1

105. Nucleoside triphosphate pyrophosphorylase (dgtp), EC 3.6.1.19
   DGTP + H2O -> DGMP + H+ + Diphosphate  (cytosol)
   Genes: WP_091665985.1 or WP_091670290.1

106. 5'-nucleotidase (dGMP), EC 3.1.3.89
   DGMP + H2O -> Deoxyguanosine + Phosphate  (cytosol)
   Genes: WP_091659868.1

107. Nucleoside triphosphate tripolyhydrolase, EC 3.1.5.1
   DGTP + H2O -> Deoxyguanosine + Inorganic triphosphate  (cytosol)
   Genes: WP_091664791.1

108. Ribonucleoside-diphosphate reductase (UDP), EC 1.17.4.1
   Reduced thioredoxin + UDP -> DUDP + H2O + Oxidized thioredoxin  (cytosol)
   Genes: WP_091667521.1 or WP_091669692.1 or WP_091672091.1

Subsystem: Nucleotide Salvage Pathway